Pathway: Teichoic acid biosynthesis - Streptomyces buecherae
KEGG pathway sby00552
Organism: Streptomyces buecherae (Prokaryotes > Bacteria > Actinomycetota > Streptomyces)
Derived from the reference map by orthology, which does not show that the pathway is active here.
Class: Metabolism > Glycan biosynthesis and metabolism

[Reactions]
* di-trans,poly-cis-Undecaprenyl diphosphate => di-trans,poly-cis-Undecaprenyl phosphate. di-trans,poly-cis-Undecaprenyl diphosphate + H2O <=> di-trans,poly-cis-Undecaprenyl phosphate + Orthophosphate (R05627, EC 3.6.1.27). Catalysed by undecaprenyl-diphosphatase: H7H31_01540; undecaprenyl-diphosphatase: H7H31_19040.
* UDP-N-acetyl-D-glucosamine + di-trans,poly-cis-Undecaprenyl phosphate => N-Acetyl-alpha-D-glucosaminyl-diphospho-ditrans,octacis-undecaprenol. UDP-N-acetyl-D-glucosamine + di-trans,poly-cis-Undecaprenyl phosphate <=> N-Acetyl-alpha-D-glucosaminyl-diphospho-ditrans,octacis-undecaprenol + UMP (R12859, EC 2.7.8.33). Catalysed by UDP-GlcNAc:undecaprenyl-phosphate/decaprenyl-phosphate GlcNAc-1-phosphate transferase: H7H31_09205.
